MapMan bin: RNA biosynthesis > transcriptional regulation > WRKY transcription factor activity > transcription factor (WRKY)
Species: Spirodela polyrhiza
Database: MapMan bin assignment (MapMan store resource 545)
Identifier: 15.5.22.1
Parent bin: RNA biosynthesis > transcriptional regulation > WRKY transcription factor activity

Genes assigned to this bin (43):
spipo0g0147900 spipo0g0131300 spipo12g0044700 spipo23g0030300 spipo12g0058600 spipo28g0021800 spipo2g0076200 spipo29g0013300 spipo15g0023900 spipo8g0067500 spipo3g0080100 spipo0g0189900 spipo6g0062100 spipo3g0006000 spipo8g0022800 spipo8g0045500 spipo27g0009900 spipo29g0015400 spipo2g0057900 spipo12g0000800 spipo4g0043400 spipo28g0011500 spipo13g0050700 spipo0g0124900 spipo26g0007100
spipo10g0008000 spipo8g0063100 spipo25g0001100 spipo21g0015100 spipo24g0008400 spipo9g0018900 spipo23g0043000 spipo14g0008700 spipo3g0092900 spipo12g0045200 spipo0g0155800 spipo5g0018600 spipo21g0020400 spipo18g0011000 spipo10g0014600 spipo5g0003700 spipo21g0020000 spipo0g0100800
